FMN biosynthesis in Paracoccus haematequi

Class: Cofactor biosynthesis. Proteins placed by automatic annotation (unreviewed entries).

Sub-pathway: FMN from riboflavin (ATP route)
Step 1 of 1: riboflavin kinase (EC 2.7.1.26); FAD synthase (EC 2.7.7.2). Genes: ribF (PARHAE_01281, A0A3S4ER40)
  riboflavin + ATP = FMN + ADP + H(+) [RHEA:14357]
  FMN + ATP + H(+) = FAD + diphosphate [RHEA:17237]
